Organism: Danio rerio

Receptors in cell-cell communication lists:
vipr2: listed by CellChatDB, ConnectomeDB2025; VIP signalling; secreted signaling; KEGG: mmu04080; inferred from the human pair; PMID 10570056, 10801840, 11931347, 16930633, 9152366, 9437714, 9454823, 9726637, 9928018
adcyap1r1a: listed by ConnectomeDB2025; inferred from the human pair; PMID 10583729, 8146174
npr3: listed by ConnectomeDB2025; inferred from the human pair; PMID 16723209
sctr: listed by ConnectomeDB2025; inferred from the human pair; PMID 1646711
vipr1a: listed by ConnectomeDB2025; inferred from the human pair; PMID 10801840, 11027527, 11931347, 15247290, 16930633, 8074647, 8390245, 8791009, 9152366, 9437714, 9454823, 9726637, 9928018
vipr1b: listed by CellChatDB; VIP signalling; secreted signaling; PMID 10655512

Ligand: vipb